L-methionine biosynthesis via de novo pathway in Nicoletella semolina

Class: Amino-acid biosynthesis. Proteins placed by automatic annotation (unreviewed entries).

Sub-pathway: L-homoserine from L-aspartate
Step 1 of 3: aspartate kinase (EC 2.7.2.4). Genes: EV693_10565 (A0A4R2N9D1)
  L-aspartate + ATP = 4-phospho-L-aspartate + ADP [RHEA:23776]
Step 1 of 3: aspartate kinase (EC 2.7.2.4); homoserine dehydrogenase (EC 1.1.1.3). Genes: EV693_101242 (A0A4R2ND46)
  L-aspartate + ATP = 4-phospho-L-aspartate + ADP [RHEA:23776]
  L-homoserine + NAD(+) = L-aspartate 4-semialdehyde + NADH + H(+) [RHEA:15757]
  L-homoserine + NADP(+) = L-aspartate 4-semialdehyde + NADPH + H(+) [RHEA:15761]
Step 2 of 3: aspartate-semialdehyde dehydrogenase (EC 1.2.1.11). Genes: asd (EV693_11738, A0A4R2N4T4)
  L-aspartate 4-semialdehyde + phosphate + NADP(+) = 4-phospho-L-aspartate + NADPH + H(+) [RHEA:24284]

Sub-pathway: L-methionine from L-homocysteine (MetE route)
Step 1 of 1: 5-methyltetrahydropteroyltriglutamate--homocysteine S-methyltransferase (EC 2.1.1.14). Genes: metE (EV693_11829, A0A4R2N4L1)
  5-methyltetrahydropteroyltri-L-glutamate + L-homocysteine = tetrahydropteroyltri-L-glutamate + L-methionine [RHEA:21196]

Sub-pathway: O-acetyl-L-homoserine from L-homoserine
Step 1 of 1: homoserine O-acetyltransferase (EC 2.3.1.31). Genes: metXA (EV693_10533, A0A4R2N9A4)
  L-homoserine + acetyl-CoA = O-acetyl-L-homoserine + CoA [RHEA:13701]
